Organism: Humulus lupulus
Source: HopCyc enzyme list, placed on PMN pathways by enzyme name (computationally predicted pathway/genome database)

Steps:
1. chlorophyllide b + phytyl diphosphate + 2 H+ => chlorophyll b + diphosphate (EC 2.5.1.62)
   no enzyme is linked to this step in the database
   follows step 7
2. chlorophyll b + NAD(P)H => 71-hydroxychlorophyll a + NAD(P)+ (EC 1.1.1.294)
   enzyme: chlorophyll b reductase, encoded by 003620F.G7, 000579F.G8, 005342F.G13, 000297F.G13
3. 71-hydroxychlorophyll a + 2 reduced ferredoxin [iron-sulfur] cluster + 2 H+ => chlorophyll a + 2 oxidized ferredoxin [iron-sulfur] cluster + H2O (EC 1.17.7.2)
   enzyme: 71-hydroxychlorophyll a reductase, encoded by 000495F.G35
4. chlorophyll a + diphosphate => chlorophyllide a + phytyl diphosphate + H+ (EC 2.5.1.62)
   enzyme: chlorophyll synthetase, encoded by 001729F.G17
5. chlorophyllide a + dioxygen + NADPH + H+ => 71-hydroxychlorophyllide a + H2O + NADP+ (EC 1.13.12.14)
   enzyme: Chlorophyllide a oxygenase, encoded by 000521F.G12, 008677F.G2, 008677F.G1
6. 71-hydroxychlorophyllide a + dioxygen + NADPH + H+ => 71-dihydroxychlorophyllide a + H2O + NADP+ (EC 1.13.12.14)
   enzyme: 71-hydroxychlorophyllide a monooxygenase, encoded by 000521F.G12, 008677F.G2, 008677F.G1
7. 71-dihydroxychlorophyllide a => chlorophyllide b + H2O (spontaneous)

Genes (9): 003620F.G7, 000579F.G8, 005342F.G13, 000297F.G13, 000495F.G35, 001729F.G17, 000521F.G12, 008677F.G2, 008677F.G1

Pathway name: chlorophyll cycle

Identifier: PWY-5068
Synonyms: chlorophyll b biosynthesis
Pathway class: Chlorophyll a Biosynthesis
Linked pathways: chlorophyll a -> chlorophyll a degradation I; phytyl diphosphate -> phytyl diphosphate biosynthesis; chlorophyllide a -> 3,8-divinyl-chlorophyllide a biosynthesis I (aerobic, light-dependent)
Evidence in the reference record: computational
References: PMID 9770552

Summary (from the reference record of this pathway):
General Information: Chlorophyll a (Chla) and chlorophyll b (Chlb) are the light harvesting pigments that function to capture photons and transfer them to the reaction centers. Chla and Chlb share the same structure except for the side chain at C-7 which is a methyl group in Chla and a formyl group in Chlb. Whereas the biosynthesis of Chla has been widely reported (see chlorophyll a biosynthesis I and chlorophyll a biosynthesis II), that of Chlb has been more elusive. Although it has long been known that Chla appears before Chlb when chlorophyll synthesis begins, little was known of the formation of the formyl group of Chlb. The discovery of the chlorophyllide a oxidase (CAO) showed that this enzyme was sufficient for the transition of a- to b-type chlorophyll pigments [PMID 10758481, 10468639]. The subsequent reduction of Chlb, back to Chla (and its hydrolysis to chlorophyllide a) suggested the existence of a cyclic pathway for chlorophylls interconversion [PMID 8576141, 16228557].
